Menaquinone biosynthesis in Actinoplanes octamycinicus

Class: Quinol/quinone metabolism. Proteins placed by automatic annotation (unreviewed entries).

Sub-pathway: menaquinol from 1,4-dihydroxy-2-naphthoate
Step 2 of 2: demethylmenaquinone methyltransferase (EC 2.1.1.163). Genes: menG (BJY16_001910, A0A7W7M695)
  a 2-demethylmenaquinol + S-adenosyl-L-methionine = a menaquinol + S-adenosyl-L-homocysteine + H(+) [RHEA:42640]

Not placed at a step:
Member: o-succinylbenzoate synthase (EC 4.2.1.113). Genes: menC (BJY16_006826, A0A7W7H3T8)
  (1R,6R)-6-hydroxy-2-succinyl-cyclohexa-2,4-diene-1-carboxylate = 2-succinylbenzoate + H2O [RHEA:10196]
Member: futalosine hydrolase (EC 3.2.2.26). Genes: mqnB (BJY16_002015, A0A7W7M6D0)
  futalosine + H2O = dehypoxanthine futalosine + hypoxanthine [RHEA:25904]
Member: aminodeoxyfutalosine synthase (EC 2.5.1.120). Genes: mqnE (BJY16_001884, A0A7W7GUA6)
  3-[(1-carboxyvinyl)-oxy]benzoate + S-adenosyl-L-methionine + H2O = 6-amino-6-deoxyfutalosine + hydrogencarbonate + L-methionine + H(+) [RHEA:33075]
Member: cyclic dehypoxanthinyl futalosine synthase (EC 1.21.98.1). Genes: mqnC (BJY16_001909, A0A7W7M679)
  dehypoxanthine futalosine + S-adenosyl-L-methionine = cyclic dehypoxanthinylfutalosinate + 5'-deoxyadenosine + L-methionine + H(+) [RHEA:33083]
Member: 5,8-dihydroxy-2-naphthoate synthase (EC 4.1.99.29). Genes: mqnD (BJY16_002009, A0A7W7GUI6)
  cyclic dehypoxanthinylfutalosinate = 1,4-dihydroxy-6-naphthoate + dihydroxyacetone [RHEA:33087]
Member: chorismate dehydratase (EC 4.2.1.151). Genes: mqnA (BJY16_001902, A0A7W7GUB4)
  chorismate = 3-[(1-carboxyvinyl)-oxy]benzoate + H2O [RHEA:40051]
Other members. Genes: BJY16_003947 (A0A7W7GY93)
